Cyanoamino acid metabolism - Candidatus Reidiella endopervernicosa
KEGG pathway rev00460
Organism: Candidatus Reidiella endopervernicosa (Prokaryotes > Bacteria > other Gammaproteobacteria > Reidiella)
The steps and any description are KEGG's general ones. This genome's genes are matched to them by orthology.
Class: Metabolism > Metabolism of other amino acids

## Reactions
3-Cyano-L-alanine => gamma-Glutamyl-beta-cyanoalanine. 3-Cyano-L-alanine + L-Glutamate <=> gamma-Glutamyl-beta-cyanoalanine + H2O (R03970, EC 2.3.2.2). Catalysed by gamma-glutamyltranspeptidase / glutathione hydrolase: HUE57_05075, HUE57_05085.
3-Aminopropiononitrile => gamma-Glutamyl-beta-aminopropiononitrile. 3-Aminopropiononitrile + L-Glutamate <=> gamma-Glutamyl-beta-aminopropiononitrile + H2O (R03971, EC 2.3.2.2). Catalysed by gamma-glutamyltranspeptidase / glutathione hydrolase: HUE57_05075, HUE57_05085.
Glycine <=> L-Serine. 5,10-Methylenetetrahydrofolate + Glycine + H2O <=> Tetrahydrofolate + L-Serine (R00945, EC 2.1.2.1). Catalysed by glycine hydroxymethyltransferase: HUE57_14960.
